MapMan bin: Cell cycle organisation > DNA replication > maturation > ribonuclease H2 complex > subunit A
Species: Chlamydomonas reinhardtii
Database: MapMan bin assignment (PLAZA 5.0)
Identifier: 13.2.4.1.1
Parent bin: Cell cycle organisation > DNA replication > maturation > ribonuclease H2 complex

Genes assigned to this bin (1):
- CHLRE_17g701350v5 (uncharacterized protein)
